Pathway: Polyketide sugar unit biosynthesis - Buttiauxella sp. 3AFRM03
KEGG pathway buf00523
Organism: Buttiauxella sp. 3AFRM03 (Prokaryotes > Bacteria > Enterobacteria > Buttiauxella)
Projected from a reference pathway through KEGG orthologs, so not all of it need apply to this organism.
Class: Metabolism > Metabolism of terpenoids and polyketides

dTDP-L-Rha biosynthesis, Glc-1P => dTDP-L-Rha (module M00793, complete in this genome)
1. D-Glucose 1-phosphate => dTDP-glucose. dTTP + D-Glucose 1-phosphate <=> Diphosphate + dTDP-glucose (R02328, EC 2.7.7.24). Catalysed by glucose-1-phosphate thymidylyltransferase: rfbA (D8682_24015).
2. dTDP-glucose => dTDP-4-oxo-6-deoxy-D-glucose. dTDP-glucose <=> dTDP-4-oxo-6-deoxy-D-glucose + H2O (R06513, EC 4.2.1.46). Catalysed by dTDP-glucose 4,6-dehydratase: rfbB (D8682_24005).
3. dTDP-4-oxo-6-deoxy-D-glucose <=> dTDP-4-dehydro-beta-L-rhamnose (R06514, EC 5.1.3.13). Catalysed by dTDP-4-dehydrorhamnose 3,5-epimerase: rfbC (D8682_24020).
4. dTDP-4-dehydro-beta-L-rhamnose => dTDP-L-rhamnose. dTDP-L-rhamnose + NADP+ <=> dTDP-4-dehydro-beta-L-rhamnose + NADPH + H+ (R02777, EC 1.1.1.133). Catalysed by dTDP-4-dehydrorhamnose reductase: D8682_24010.

Compounds on the reference map, across all species
D-Glucose 1-phosphate; dTDP-4-dehydro-beta-L-rhamnose; dTDP-glucose; dTDP-6-deoxy-beta-L-talose; dTDP-L-rhamnose; dTDP-4-amino-4,6-dideoxy-D-glucose; dTDP-D-glucuronate; dTDP-3,4-dioxo-2,6-dideoxy-D-glucose; dTDP-D-fucose; dTDP-4-dimethylamino-4,6-dideoxy-5-C-methyl-D-allose; dTDP-4-oxo-5-C-methyl-L-rhamnose; dTDP-4-amino-4,6-dideoxy-5-C-methyl-D-allose; dTDP-4-oxo-6-deoxy-D-glucose; dTDP-3-oxo-6-deoxy-D-glucose; dTDP-3-oxo-4,6-dideoxy-D-glucose; dTDP-3-amino-3,4,6-trideoxy-D-glucose; dTDP-D-desosamine; dTDP-6-deoxy-D-allose; dTDP-3-methyl-4-oxo-2,6-dideoxy-L-allose; dTDP-L-mycarose; Maltol; dTDP-L-megosamine; dTDP-L-olivose; dTDP-L-oleandrose; dTDP-4-oxo-2,6-dideoxy-D-glucose; dTDP-3-amino-3,6-dideoxy-D-glucose; dTDP-4-oxo-6-deoxy-D-allose; dTDP-4-oxo-2,6-dideoxy-L-mannose; dTDP-4-oxo-2,6-dideoxy-D-allose; dTDP-D-mycaminose; dTDP-3-amino-2,3,6-trideoxy-4-keto-D-glucose; dTDP-5-dimethyl-L-lyxose; dTDP-3-oxo-2,6-dideoxy-D-glucose; dTDP-2,6-dideoxy-D-kanosamine; dTDP-D-angolosamine; dTDP-4-oxo-2,3,6-trideoxy-D-glucose; dTDP-4-amino-2,3,4,6-tetradeoxy-D-glucose; dTDP-D-forosamine; dTDP-3-methyl-4-oxo-2,6-dideoxy-D-glucose; dTDP-3-amino-3,6-dideoxy-alpha-D-galactopyranose; dTDP-3-dimethylamino-3,6-dideoxy-alpha-D-galactopyranose; dTDP-3-dehydro-6-deoxy-alpha-D-galactopyranose; dTDP-3-acetamido-3,6-dideoxy-alpha-D-galactopyranose; dTDP-alpha-D-fucofuranose; dTDP-3-O-methyl-4-oxo-2,6-dideoxy-L-mannose; dTDP-3-N,N-dimethylamino-2,3,6-trideoxy-4-keto-D-glucose; dTDP-3-N,N-dimethylamino-4-oxo-2,3,6-trideoxy-L-allose; dTDP-4-hydroxyamino-4,6-dideoxy-alpha-D-glucose; dTDP-4-deoxy-4-thio-alpha-D-digitoxose; dTDP-3-O-methyl-beta-L-rhamnose; dTDP-4-oxo-alpha-D-xylose; dTDP-4-oxo-2-deoxy-alpha-D-pentos-2-ene; dTDP-4-oxo-2-deoxy-beta-L-xylose; dTDP-4-amino-2,4-dideoxy-beta-L-xylose; dTDP-4-methylamino-2,4-dideoxy-beta-L-xylose; dTDP-4-ethylamino-3-O-methyl-2,4-dideoxy-L-threo-pentopyranose; dTDP-3-methyl-4-oxo-alpha-D-ribopyranose; dTDP-madurosamine

Modules complete in this genome
  dTDP-L-Rha biosynthesis, Glc-1P => dTDP-L-Rha (M00793)

Related pathways
  Novobiocin biosynthesis; Amino sugar and nucleotide sugar metabolism; Streptomycin biosynthesis
